A KEGG organism pathway
Organism: Vicia villosa (hairy vetch) (Eukaryotes > Plants > Eudicots > Pea family)
Genes are placed on KEGG's reference pathway by orthology. The organism may not use every step.

Reactions:
  (S)-2,3-Epoxysqualene <=> beta-Amyrin (R06469, EC 5.4.99.39). Catalysed by beta-amyrin synthase: 131601057, 131616263, 131619883.
  beta-Amyrin => Oleanolic acid. beta-Amyrin + 3 Oxygen + 3 [Reduced NADPH---hemoprotein reductase] <=> Oleanolic acid + 3 [Oxidized NADPH---hemoprotein reductase] + 4 H2O (R10924, EC 1.14.14.126). Catalysed by beta-amyrin 28-monooxygenase: 131608116.
  (+)-Pinoresinol => Lariciresinol. Lariciresinol + NADP+ <=> (+)-Pinoresinol + NADPH + H+ (R10225, EC 1.23.1.1). Catalysed by pinoresinol/lariciresinol reductase: 131646647, 131646649.
  Lariciresinol => Secoisolariciresinol. Secoisolariciresinol + NADP+ <=> Lariciresinol + NADPH + H+ (R10226, EC 1.23.1.2). Catalysed by pinoresinol/lariciresinol reductase: 131646647, 131646649.
  L-Methionine => S-Adenosyl-L-methionine. Orthophosphate + Diphosphate + S-Adenosyl-L-methionine <=> ATP + L-Methionine + H2O (R00177, EC 2.5.1.6). Catalysed by S-adenosylmethionine synthetase: 131594699, 131610234, 131610471, 131630521, 131635253, 131644628.
  S-Adenosyl-L-methionine => Nicotianamine. 3 S-Adenosyl-L-methionine <=> 3 5'-Methylthioadenosine + Nicotianamine (R00075, EC 2.5.1.43). Catalysed by nicotianamine synthase: 131598892, 131598893, 131598894, 131612805, 131612807, 131615868, 131629605.
  (-)-Pinoresinol => (-)-Lariciresinol. (-)-Lariciresinol + NADP+ <=> (-)-Pinoresinol + NADPH + H+ (R10227, EC 1.23.1.3). Catalysed by pinoresinol/lariciresinol reductase: 131646647, 131646649.
  (-)-Lariciresinol => (+)-Secoisolariciresinol. (+)-Secoisolariciresinol + NADP+ <=> (-)-Lariciresinol + NADPH + H+ (R10228, EC 1.23.1.4). Catalysed by pinoresinol/lariciresinol reductase: 131646647, 131646649.
  cis-beta-D-Glucosyl-2-hydroxycinnamate => cis-2-Hydroxycinnamate. cis-beta-D-Glucosyl-2-hydroxycinnamate + H2O <=> cis-2-Hydroxycinnamate + D-Glucose (R04998, EC 3.2.1.21). Catalysed by beta-glucosidase: 131593220, 131601219, 131601220, 131601221, 131601222, 131601339, 131601342, 131601508, 131602037, 131602038, 131602039, 131602041, 131602438, 131602479, 131602480, 131605402, 131606172, 131606439, 131607068, 131607298, 131620749, 131620751, 131621854, 131621855, 131638775, 131643220, 131651720, 131653295, 131653296, 131653302; beta-glucosidase: 131594528, 131604207, 131604209, 131604343, 131604497, 131604502, 131604503, 131606272, 131606381, 131606492, 131606493, 131606495, 131609940, 131612257, 131614977, 131620190, 131620191, 131620258, 131622463, 131628922, 131630272, 131630434, 131636621, 131636622, 131636623, 131638620, 131639459, 131639460, 131640619, 131642468, 131658641, 131661712; beta-glucosidase: 131594410, 131595455, 131595457, 131598758, 131627124, 131631010, 131631011, 131642091, 131642092, 131647979, 131653645.
  Scopoletin => Scopolin. UDP-glucose + Scopoletin <=> UDP + Scopolin (R03594, EC 2.4.1.128). Catalysed by scopoletin glucosyltransferase: 131602564, 131602566, 131619545.
  3-Dehydroshikimate => 3,5-Dehydroshikimate. 3-Dehydroshikimate + NADP+ <=> 3,5-Dehydroshikimate + NADPH + H+ (R12885, EC 1.1.1.25). Catalysed by 3-dehydroquinate dehydratase / shikimate dehydrogenase: 131621932.

The pathway described above: Biosynthesis of various plant secondary metabolites - Vicia villosa (hairy vetch)
KEGG pathway vvo00999
Class: Metabolism > Biosynthesis of other secondary metabolites
